Nucleotide interconversion in Extibacter muris DSM 28560
Subsystem of AGORA2 Extibacter muris DSM 28560, a genome-scale metabolic model of Extibacter muris DSM 28560, version 2.01. It holds 43 reactions and 31 genes.

1. Adenylate Kinase, EC 2.7.4.3
   AMP + ATP ⇌ 2 ADP  (cytosol)
   Genes: Extibacter_muris_DSM_28560__.RAST.CDS.3296

2. ADPribose Diphosphatase, EC 3.6.1.13
   ADPribose + Water → AMP + 2 proton + alpha-D-Ribose 5-phosphate  (cytosol)
   Genes: Extibacter_muris_DSM_28560__.RAST.CDS.1992 or Extibacter_muris_DSM_28560__.RAST.CDS.426

3. Adenylosuccinate Synthase, EC 6.3.4.4
   L-aspartate + GTP + IMP → N6-(1,2-Dicarboxyethyl)-AMP + GDP + 2 proton + hydrogenphosphate  (cytosol)
   Genes: Extibacter_muris_DSM_28560__.RAST.CDS.1488

4. 3, 5-Bisphosphate Nucleotidase, EC 3.1.3.7, 3.1.3.97
   Water + adenosine 3,5-bismonophosphate(4-) → AMP + hydrogenphosphate  (cytosol)

5. ATPcytidine 5-Phosphotransferase, EC 2.7.1.213, 2.7.1.48
   ATP + Cytidine → ADP + CMP + proton  (cytosol)
   Genes: Extibacter_muris_DSM_28560__.RAST.CDS.1777

6. cytidine kinase (GTP), EC 2.7.1.213, 2.7.1.48
   Cytidine + GTP → CMP + GDP + proton  (cytosol)
   Genes: Extibacter_muris_DSM_28560__.RAST.CDS.1777

7. ITPcytidine 5-phosphotransferase, EC 2.7.4.14
   Cytidine + ITP(3-) → CMP + proton + IDP(3-)  (cytosol)
   Genes: Extibacter_muris_DSM_28560__.RAST.CDS.2980 or Extibacter_muris_DSM_28560__.RAST.CDS.3535 or Extibacter_muris_DSM_28560__.RAST.CDS.1151 or Extibacter_muris_DSM_28560__.RAST.CDS.2635 or Extibacter_muris_DSM_28560__.RAST.CDS.2752

8. Cytidylate Kinase (CMP), EC 2.7.4.14, 2.7.4.25
   ATP + CMP ⇌ ADP + CDP  (cytosol)
   Genes: Extibacter_muris_DSM_28560__.RAST.CDS.3535 or Extibacter_muris_DSM_28560__.RAST.CDS.2980 or Extibacter_muris_DSM_28560__.RAST.CDS.2635 or Extibacter_muris_DSM_28560__.RAST.CDS.2752 or Extibacter_muris_DSM_28560__.RAST.CDS.1151

9. Ribonucleoside-Diphosphate Reductase (CDP), EC 1.17.4.1
   CDP + Reduced thioredoxin → dCDP + Water + Oxidized thioredoxin  (cytosol)
   Genes: Extibacter_muris_DSM_28560__.RAST.CDS.2654 or Extibacter_muris_DSM_28560__.RAST.CDS.2655

10. Cytidylate Kinase (dCMP), EC 2.7.4.13, 2.7.4.14, 2.7.4.25
   ATP + dCMP ⇌ ADP + dCDP  (cytosol)
   Genes: Extibacter_muris_DSM_28560__.RAST.CDS.3535 or Extibacter_muris_DSM_28560__.RAST.CDS.2980 or Extibacter_muris_DSM_28560__.RAST.CDS.2752 or Extibacter_muris_DSM_28560__.RAST.CDS.2635 or Extibacter_muris_DSM_28560__.RAST.CDS.1151

11. Deoxyguanylate Kinase (dGMP:ATP), EC 2.7.4.12, 2.7.4.13, 2.7.4.8
   ATP + dGMP ⇌ ADP + dGDP  (cytosol)
   Genes: Extibacter_muris_DSM_28560__.RAST.CDS.1842

12. Deoxyuridine Phosphorylase, EC 2.4.2.1, 2.4.2.2, 2.4.2.3, 2.4.2.4
   Deoxyuridine + hydrogenphosphate ⇌ 2-Deoxy-D-ribose 1-phosphate + uracil  (cytosol)
   Genes: Extibacter_muris_DSM_28560__.RAST.CDS.2854

13. IMP Dehydrogenase, EC 1.1.1.205
   Water + IMP + Nicotinamide adenine dinucleotide → proton + Nicotinamide adenine dinucleotide - reduced + Xanthosine 5-phosphate  (cytosol)
   Genes: Extibacter_muris_DSM_28560__.RAST.CDS.1138

14. GMP Synthase, EC 6.3.5.2
   ATP + L-glutamine + Water + Xanthosine 5-phosphate → AMP + L-glutamate + GMP + 2 proton + Diphosphate  (cytosol)
   Genes: Extibacter_muris_DSM_28560__.RAST.CDS.3135 or Extibacter_muris_DSM_28560__.RAST.CDS.4063

15. Guanylate Kinase (GMP:ATP), EC 2.7.4.8
   ATP + GMP ⇌ ADP + GDP  (cytosol)
   Genes: Extibacter_muris_DSM_28560__.RAST.CDS.1842

16. guanylate kinase (GMPdATP), EC 2.7.4.8
   dATP + GMP ⇌ dADP + GDP  (cytosol)
   Genes: Extibacter_muris_DSM_28560__.RAST.CDS.1842

17. ATP:AMP Phosphotransferase Ec:2.7.4.11
   ATP + dAMP(2-) ⇌ ADP + dADP  (cytosol)
   Genes: Extibacter_muris_DSM_28560__.RAST.CDS.3296

18. 5-Nucleotidase (GMP), EC 3.1.3.5
   GMP + Water → Guanosine + hydrogenphosphate  (cytosol)
   Genes: Extibacter_muris_DSM_28560__.RAST.CDS.3774

19. 5-Nucleotidase (XMP), EC 3.1.3.5
   Water + Xanthosine 5-phosphate → hydrogenphosphate + xanthosine  (cytosol)
   Genes: Extibacter_muris_DSM_28560__.RAST.CDS.3774

20. Purine-Nucleoside Phosphorylase (Xanthosine), EC 2.4.2.-, 2.4.2.1
   hydrogenphosphate + xanthosine ⇌ alpha-D-Ribose 1-phosphate + Xanthine  (cytosol)
   Genes: Extibacter_muris_DSM_28560__.RAST.CDS.2854

21. Purine-Nucleoside Phosphorylase (Adenosine), EC 2.4.2.1
   Adenosine + hydrogenphosphate ⇌ Adenine + alpha-D-Ribose 1-phosphate  (cytosol)
   Genes: Extibacter_muris_DSM_28560__.RAST.CDS.2854

22. adenine deaminase, EC 3.5.4.2
   Adenine + Water + proton → Hypoxanthine + Ammonium  (cytosol)
   Genes: Extibacter_muris_DSM_28560__.RAST.CDS.2792 or Extibacter_muris_DSM_28560__.RAST.CDS.3831 or Extibacter_muris_DSM_28560__.RAST.CDS.2793

23. hypoxanthine dehydrogenase, EC 1.17.1.4
   Water + Hypoxanthine + Nicotinamide adenine dinucleotide → proton + Nicotinamide adenine dinucleotide - reduced + Xanthine  (cytosol)
   Genes: (Extibacter_muris_DSM_28560__.RAST.CDS.3825 or Extibacter_muris_DSM_28560__.RAST.CDS.3204) or Extibacter_muris_DSM_28560__.RAST.CDS.3826 or Extibacter_muris_DSM_28560__.RAST.CDS.3827

24. Nucleoside-Diphosphate Kinase (ATP:GDP), EC 2.7.4.6
   ATP + GDP ⇌ ADP + GTP  (cytosol)

25. Nucleoside-Diphosphate Kinase (ATP:UDP), EC 2.7.4.6
   ATP + UDP ⇌ ADP + UTP  (cytosol)

26. CTP Synthase (NH3), EC 6.3.4.2
   ATP + Ammonium + UTP → ADP + CTP + 2 proton + hydrogenphosphate  (cytosol)
   Genes: Extibacter_muris_DSM_28560__.RAST.CDS.940

27. ribonucleoside-triphosphate reductase (CTP), EC 1.17.4.2
   CTP + Reduced thioredoxin → dCTP + Water + Oxidized thioredoxin  (cytosol)
   Genes: Extibacter_muris_DSM_28560__.RAST.CDS.3969 or Extibacter_muris_DSM_28560__.RAST.CDS.2881

28. UTPcytidine 5-phosphotransferase, EC 2.7.1.48
   Cytidine + UTP → CMP + proton + UDP  (cytosol)
   Genes: Extibacter_muris_DSM_28560__.RAST.CDS.1777

29. ribonucleoside-triphosphate reductase (UTP), EC 1.17.4.2
   Reduced thioredoxin + UTP → dUTP + Water + Oxidized thioredoxin  (cytosol)
   Genes: Extibacter_muris_DSM_28560__.RAST.CDS.3969 or Extibacter_muris_DSM_28560__.RAST.CDS.2881

30. 5-Nucleotidase (dAMP), EC 3.1.3.5, 3.1.3.89
   dAMP(2-) + Water → 2-deoxyadenosine + hydrogenphosphate  (cytosol)
   Genes: Extibacter_muris_DSM_28560__.RAST.CDS.3774

31. 5-Nucleotidase (AMP), EC 3.1.3.5
   AMP + Water → Adenosine + hydrogenphosphate  (cytosol)
   Genes: Extibacter_muris_DSM_28560__.RAST.CDS.3774

32. 5-Nucleotidase (dGMP), EC 3.1.3.5, 3.1.3.89
   dGMP + Water → Deoxyguanosine + hydrogenphosphate  (cytosol)
   Genes: Extibacter_muris_DSM_28560__.RAST.CDS.3774

33. Ribonucleoside-Diphosphate Reductase (ADP), EC 1.17.4.1
   ADP + Reduced thioredoxin → dADP + Water + Oxidized thioredoxin  (cytosol)
   Genes: Extibacter_muris_DSM_28560__.RAST.CDS.2654 or Extibacter_muris_DSM_28560__.RAST.CDS.2655

34. Ribonucleoside-Diphosphate Reductase (GDP), EC 1.17.4.1
   GDP + Reduced thioredoxin → dGDP + Water + Oxidized thioredoxin  (cytosol)
   Genes: Extibacter_muris_DSM_28560__.RAST.CDS.2654 or Extibacter_muris_DSM_28560__.RAST.CDS.2655

35. Ribonucleoside-Diphosphate Reductase (UDP), EC 1.17.4.1
   Reduced thioredoxin + UDP → dUDP + Water + Oxidized thioredoxin  (cytosol)
   Genes: Extibacter_muris_DSM_28560__.RAST.CDS.2654 or Extibacter_muris_DSM_28560__.RAST.CDS.2655

36. ribonucleoside-triphosphate reductase (ATP), EC 1.17.4.2
   ATP + Reduced thioredoxin → dATP + Water + Oxidized thioredoxin  (cytosol)
   Genes: Extibacter_muris_DSM_28560__.RAST.CDS.3969 or Extibacter_muris_DSM_28560__.RAST.CDS.2881

37. ribonucleoside-triphosphate reductase (GTP), EC 1.17.4.2
   GTP + Reduced thioredoxin → dGTP + Water + Oxidized thioredoxin  (cytosol)
   Genes: Extibacter_muris_DSM_28560__.RAST.CDS.3969 or Extibacter_muris_DSM_28560__.RAST.CDS.2881

38. Nucleoside triphosphate tripolyhydrolase, EC 3.1.5.1
   dGTP + Water → Deoxyguanosine + triphosphate(5-)  (cytosol)
   Genes: Extibacter_muris_DSM_28560__.RAST.CDS.1831

39. adenylate kinase (Inorganic triphosphate), EC 2.7.4.3
   AMP + triphosphate(5-) ⇌ ADP + Diphosphate  (cytosol)
   Genes: Extibacter_muris_DSM_28560__.RAST.CDS.3296

40. Thymidylate Synthase, EC 2.1.1.45
   dUMP + 5,10-Methylenetetrahydrofolate → 7,8-Dihydrofolate + dTMP  (cytosol)
   Genes: Extibacter_muris_DSM_28560__.RAST.CDS.1228

41. DTMP Kinase, EC 2.7.4.12, 2.7.4.13, 2.7.4.9
   ATP + dTMP → ADP + dTDP  (cytosol)
   Genes: Extibacter_muris_DSM_28560__.RAST.CDS.126

42. Nucleoside-Diphosphate Kinase (ATP:dTDP), EC 2.7.4.6
   ATP + dTDP ⇌ ADP + dTTP  (cytosol)

43. UMP Kinase, EC 2.7.4.14, 2.7.4.22, 2.7.4.4
   ATP + UMP ⇌ ADP + UDP  (cytosol)